# Phytohormone action > signalling peptides > CRP (cysteine-rich-peptide) category

Organism: Solanum lycopersicum
Source: MapMan bin assignment (MapMan store resource 539)

Phytohormone action > signalling peptides > CRP (cysteine-rich-peptide) category > GASA/GAST-peptide activity (21):
- Solyc05g006160
- LOC101260098 (uncharacterized LOC101260098)
- Solyc04g078195
- SN2 (snakin-2)
- Solyc06g069790
- LOC104645411 (peamaclein)
- LOC101252867 (protein GAST1-like)
- LOC101254978 (peamaclein-like)
- Solyc06g007920
- LOC101251077 (gibberellin-regulated protein 6)
- Solyc06g007910
- Solyc08g005620
- Solyc06g007890
- LOC101248656 (cypmaclein-like)
- RSI-1 (protein RSI-1)
- LOC101256861 (gibberellin-regulated protein 10)
- LOC101248254 (protein GAST1-like)
- LOC101255275 (peamaclein)
- Solyc11g017440
- Solyc12g042505
- LOC101259800 (cypmaclein)

Phytohormone action > signalling peptides > CRP (cysteine-rich-peptide) category > STIG1-peptide activity (10):
LOC101267026 LOC104648025 LOC138347712 Solyc02g036180 Solyc02g036220 Solyc02g036240 Solyc02g080920 Solyc02g080930 Solyc03g031580 Stig1

Phytohormone action > signalling peptides > CRP (cysteine-rich-peptide) category > EPF/EPFL-peptide activity (20):
LOC101262430 Solyc03g116650 Solyc04g072490 Solyc08g066610 Solyc03g121790 LOC101247519 LOC101266437 LOC101250057 Solyc06g053970 LOC101244640 LOC101248854 LOC101245916 LOC104649377 Solyc12g010720 Solyc05g051545 Solyc08g015940 Solyc11g009040 Solyc10g011830 Solyc06g007460 Solyc07g008205

Phytohormone action > signalling peptides > CRP (cysteine-rich-peptide) category > RALF/RALFL-peptide activity (33):
Solyc06g005230, Solyc01g059910, LOC101266127, LOC101263243, LOC101264649, LOC101243937, MRLK1, Solyc03g044160, Solyc07g063480, LOC101263163, LOC101255400, LOC101250373, Solyc02g014290, Pto, LOC101247044, LOC104649482, Solyc11g072910, Solyc03g115710, Solyc03g034280, LOC101266518, LOC101266778, LOC104644916, Solyc09g092235, LOC101251815, Solyc12g005460,
Solyc06g009550, Solyc03g059070, LOC101255255, LOC101244537, LOC101264008, Solyc07g008400, LOC101250742, Solyc12g098510

Phytohormone action > signalling peptides > CRP (cysteine-rich-peptide) category > EC1-peptide activity (3):
LOC138339655 Solyc11g005500 LOC104647135

Identifier: 11.10.2
Parent bin: Phytohormone action > signalling peptides
Child terms with annotated genes: Phytohormone action > signalling peptides > CRP (cysteine-rich-peptide) category > GASA/GAST-peptide activity (21); Phytohormone action > signalling peptides > CRP (cysteine-rich-peptide) category > STIG1-peptide activity (10); Phytohormone action > signalling peptides > CRP (cysteine-rich-peptide) category > EPF/EPFL-peptide activity (20); Phytohormone action > signalling peptides > CRP (cysteine-rich-peptide) category > RALF/RALFL-peptide activity (33); Phytohormone action > signalling peptides > CRP (cysteine-rich-peptide) category > EC1-peptide activity (3)
